D-alanine biosynthesis in Reyranella soli

Class: Amino-acid biosynthesis. Proteins placed by automatic annotation (unreviewed entries).

Sub-pathway: D-alanine from L-alanine
Step 1 of 1: alanine racemase (EC 5.1.1.1). Genes: alr (RSO01_09590, A0A512N4B4)
  L-alanine = D-alanine [RHEA:20249]
